# Citrate cycle (TCA cycle) - Boleophthalmus pectinirostris (great blue-spotted mudskipper)
KEGG pathway bpec00020
Organism: Boleophthalmus pectinirostris (great blue-spotted mudskipper) (Eukaryotes > Animals > Fishes > other Teleostei)
Projected from a reference pathway through KEGG orthologs, so not all of it need apply to this organism.
Class: Metabolism > Carbohydrate metabolism

Citrate cycle (TCA cycle, Krebs cycle) (module M00009, complete in this genome):
Step 1: Acetyl-CoA + Oxaloacetate <=> Citrate. Citrate + CoA <=> Acetyl-CoA + H2O + Oxaloacetate (R00351, EC 2.3.3.1). Catalysed by citrate synthase: cs (110164634).
Step 2: Citrate <=> Isocitrate. Citrate <=> cis-Aconitate + H2O (R01325, EC 4.2.1.3). Catalysed by aconitate hydratase: aco1 (110158722), aco2 (110159778). Then: Isocitrate <=> cis-Aconitate + H2O (R01900, EC 4.2.1.3). Catalysed by aconitate hydratase: aco1, aco2. Alternatively: Citrate <=> Isocitrate (R01324, EC 4.2.1.3). Catalysed by aconitate hydratase: aco1, aco2.
Step 3: Isocitrate => 2-Oxoglutarate. Isocitrate + NADP+ <=> Oxalosuccinate + NADPH + H+ (R01899, EC 1.1.1.42). Catalysed by isocitrate dehydrogenase: idh2 (110169301), idh1 (110170564), 110175464. Then: Oxalosuccinate <=> 2-Oxoglutarate + CO2 (R00268, EC 1.1.1.42). Catalysed by isocitrate dehydrogenase: idh2, idh1, 110175464. Alternatively: Isocitrate + NADP+ <=> 2-Oxoglutarate + CO2 + NADPH + H+ (R00267, EC 1.1.1.42). Catalysed by isocitrate dehydrogenase: idh2, idh1, 110175464. Alternatively: Isocitrate + NAD+ <=> 2-Oxoglutarate + CO2 + NADH + H+ (R00709, EC 1.1.1.41). Catalysed by isocitrate dehydrogenase (NAD+): idh3g (110164549), idh3b (110166714), idh3a (110169069).
Step 4: 2-Oxoglutarate + Enzyme N6-(lipoyl)lysine => [Dihydrolipoyllysine-residue succinyltransferase] S-succinyldihydrolipoyllysine. 2-Oxoglutarate + Thiamin diphosphate <=> 3-Carboxy-1-hydroxypropyl-ThPP + CO2 (R00621, EC 1.2.4.2). Catalysed by 2-oxoglutarate dehydrogenase E1 component: ogdha (110166405), ogdhb (110166683). Then: 3-Carboxy-1-hydroxypropyl-ThPP + Enzyme N6-(lipoyl)lysine <=> [Dihydrolipoyllysine-residue succinyltransferase] S-succinyldihydrolipoyllysine + Thiamin diphosphate (R03316, EC 1.2.4.2). Catalysed by 2-oxoglutarate dehydrogenase E1 component: ogdha, ogdhb. Alternatively: 2-Oxoglutarate + Enzyme N6-(lipoyl)lysine <=> [Dihydrolipoyllysine-residue succinyltransferase] S-succinyldihydrolipoyllysine + CO2 (R01700, EC 1.2.4.2). Catalysed by 2-oxoglutarate dehydrogenase E1 component: ogdha, ogdhb.
Step 5: [Dihydrolipoyllysine-residue succinyltransferase] S-succinyldihydrolipoyllysine <=> Succinyl-CoA + Enzyme N6-(dihydrolipoyl)lysine. Succinyl-CoA + Enzyme N6-(dihydrolipoyl)lysine <=> CoA + [Dihydrolipoyllysine-residue succinyltransferase] S-succinyldihydrolipoyllysine (R02570, EC 2.3.1.61). Catalysed by 2-oxoglutarate dehydrogenase E2 component (dihydrolipoamide succinyltransferase): 110153951, dlst (110155333).
Step 6: Enzyme N6-(dihydrolipoyl)lysine <=> Enzyme N6-(lipoyl)lysine. Enzyme N6-(dihydrolipoyl)lysine + NAD+ <=> Enzyme N6-(lipoyl)lysine + NADH + H+ (R07618, EC 1.8.1.4). Catalysed by dihydrolipoyl dehydrogenase: dldh (110166816).
Step 7: Succinyl-CoA <=> Succinate. GTP + Succinate + CoA <=> GDP + Orthophosphate + Succinyl-CoA (R00432, EC 6.2.1.4). Catalysed by succinyl-CoA synthetase alpha subunit: suclg1 (110165388); succinyl-CoA synthetase beta subunit: sucla2 (110162932), suclg2 (110165785). Alternatively: ITP + Succinate + CoA <=> IDP + Orthophosphate + Succinyl-CoA (R00727, EC 6.2.1.4). Catalysed by succinyl-CoA synthetase alpha subunit: suclg1; succinyl-CoA synthetase beta subunit: sucla2, suclg2.
Step 8: Succinate <=> Fumarate. Quinone + Succinate <=> Hydroquinone + Fumarate (R02164, EC 1.3.5.1). Catalysed by succinate dehydrogenase (ubiquinone) flavoprotein subunit: sdha (110171397); succinate dehydrogenase (ubiquinone) iron-sulfur subunit: 110158074, sdhb (110168718); succinate dehydrogenase (ubiquinone) cytochrome b560 subunit: sdhc (110175120); succinate dehydrogenase (ubiquinone) membrane anchor subunit: sdhdb (110162000).
Step 9: Fumarate <=> (S)-Malate. (S)-Malate <=> Fumarate + H2O (R01082, EC 4.2.1.2). Catalysed by fumarate hydratase, class II: fh (110160121).
Step 10: (S)-Malate <=> Oxaloacetate. (S)-Malate + NAD+ <=> Oxaloacetate + NADH + H+ (R00342, EC 1.1.1.37). Catalysed by malate dehydrogenase: 110155945, mdh1ab (110157014); malate dehydrogenase: mdh2 (110171587).

Pyruvate oxidation, pyruvate => acetyl-CoA (module M00307, complete in this genome):
Step 1: Pyruvate + Thiamin diphosphate => 2-(alpha-Hydroxyethyl)thiamine diphosphate. Pyruvate + Thiamin diphosphate <=> 2-(alpha-Hydroxyethyl)thiamine diphosphate + CO2 (R00014, EC 1.2.4.1). Catalysed by pyruvate dehydrogenase E1 component subunit alpha: 110158316, 110158322, 110158451; pyruvate dehydrogenase E1 component subunit beta: pdhb (110166423).
Step 2: 2-(alpha-Hydroxyethyl)thiamine diphosphate + Enzyme N6-(lipoyl)lysine <=> [Dihydrolipoyllysine-residue acetyltransferase] S-acetyldihydrolipoyllysine + Thiamin diphosphate (R03270, EC 1.2.4.1). Catalysed by pyruvate dehydrogenase E1 component subunit alpha: 110158316, 110158322, 110158451; pyruvate dehydrogenase E1 component subunit beta: pdhb.
Step 3: [Dihydrolipoyllysine-residue acetyltransferase] S-acetyldihydrolipoyllysine <=> Acetyl-CoA + Enzyme N6-(dihydrolipoyl)lysine. Acetyl-CoA + Enzyme N6-(dihydrolipoyl)lysine <=> CoA + [Dihydrolipoyllysine-residue acetyltransferase] S-acetyldihydrolipoyllysine (R02569, EC 2.3.1.12). Catalysed by pyruvate dehydrogenase E2 component (dihydrolipoyllysine-residue acetyltransferase): dlat (110158389).
  Alternative to steps 1-3: Pyruvate => Acetyl-CoA. Pyruvate + CoA + NAD+ <=> Acetyl-CoA + CO2 + NADH + H+ (R00209, EC 1.2.1.104). Catalysed by pyruvate dehydrogenase E1 component subunit alpha: 110158316, 110158322, 110158451; pyruvate dehydrogenase E1 component subunit beta: pdhb; dihydrolipoyl dehydrogenase: dldh; pyruvate dehydrogenase E2 component (dihydrolipoyllysine-residue acetyltransferase): dlat.
Step 4: Enzyme N6-(dihydrolipoyl)lysine <=> Enzyme N6-(lipoyl)lysine. Reaction R07618 (dldh), as in step 6 of module M00009.

Further reactions:
  Acetyl-CoA + Oxaloacetate <=> Citrate. ATP + Citrate + CoA <=> ADP + Orthophosphate + Acetyl-CoA + Oxaloacetate (R00352, EC 2.3.3.8). Catalysed by ATP citrate (pro-S)-lyase: 110154214, aclya (110161819).
  Oxaloacetate => Phosphoenolpyruvate. GTP + Oxaloacetate <=> GDP + Phosphoenolpyruvate + CO2 (R00431, EC 4.1.1.32). Catalysed by phosphoenolpyruvate carboxykinase (GTP): pck1 (110162522), pck2 (110166310).
  Oxaloacetate => Phosphoenolpyruvate. ITP + Oxaloacetate <=> IDP + Phosphoenolpyruvate + CO2 (R00726, EC 4.1.1.32). Catalysed by phosphoenolpyruvate carboxykinase (GTP): pck1, pck2.
  Pyruvate => Oxaloacetate. ATP + Pyruvate + HCO3- <=> ADP + Orthophosphate + Oxaloacetate (R00344, EC 6.4.1.1). Catalysed by pyruvate carboxylase: pc (110159307).

Modules complete in this genome:
  Citrate cycle, first carbon oxidation, oxaloacetate => 2-oxoglutarate (M00010)
  Citrate cycle, second carbon oxidation, 2-oxoglutarate => oxaloacetate (M00011)
  Gluconeogenesis, oxaloacetate => fructose-6P (M00003)
  Citrate cycle (TCA cycle, Krebs cycle) (M00009)
  Pyruvate oxidation, pyruvate => acetyl-CoA (M00307)
